Pityranthe trichosperma isolate hnd-leaf (part 3 of 3)

GT116 (10): DITRI_Ditri01bG0033100 [XVE48821.1]; DITRI_Ditri02bG0189100 [XVE53251.1]; DITRI_Ditri02bG0032600 [XVE51344.1]; DITRI_Ditri08aG0140700 [XVE67195.1]; DITRI_Ditri14bG0115200 [XVE80136.1]; DITRI_Ditri05aG0155900 [XVE60797.1]; DITRI_Ditri19aG0037700 [XVE88054.1]; DITRI_Ditri02bG0055500 [XVE51610.1]; DITRI_Ditri16bG0090500 [XVE83468.1]; DITRI_Ditri19aG0065000 [XVE88377.1]
GTnc (7): DITRI_Ditri09bG0015200 [XVE67776.1]; DITRI_Ditri17bG0054500 [XVE84970.1]; DITRI_Ditri11bG0145600 [XVE73779.1]; DITRI_Ditri12bG0097400 [XVE75483.1]; DITRI_Ditri13aG0144400 [XVE78430.1]; DITRI_Ditri12bG0072500 [XVE75153.1]; DITRI_Ditri10aG0003600 [XVE69601.1]
PL1 (32): DITRI_Ditri17bG0040100 [XVE84783.1]; DITRI_Ditri12bG0094500 [XVE75447.1]; DITRI_Ditri15bG0063200 [XVE81435.1]; DITRI_Ditri03aG0114800 (fragment) [XVE54841.1]; DITRI_Ditri04bG0055800 [XVE56994.1]; DITRI_Ditri03aG0091600 [XVE54564.1]; DITRI_Ditri11bG0067900 [XVE72803.1]; DITRI_Ditri13aG0113400 [XVE78054.1]; DITRI_Ditri09bG0039000 [XVE68064.1]; DITRI_Ditri04bG0029400 [XVE56672.1]; DITRI_Ditri09bG0117700 [XVE69039.1]; DITRI_Ditri16bG0119800 [XVE83838.1]; DITRI_Ditri12bG0146900 [XVE76111.1]; DITRI_Ditri06bG0056400 (fragment) [XVE61635.1]; DITRI_Ditri09bG0017000 [XVE67794.1]; DITRI_Ditri09bG0017100 [XVE67795.1]; DITRI_Ditri04bG0168700 (fragment) [XVE58425.1]; DITRI_Ditri17bG0073600 [XVE85210.1]; DITRI_Ditri12bG0161200 [XVE76304.1]; DITRI_Ditri12bG0055000 [XVE74894.1]; DITRI_Ditri04bG0168800 (fragment) [XVE58426.1]; DITRI_Ditri02bG0009500 [XVE51075.1]; DITRI_Ditri04bG0169100 [XVE58432.1]; DITRI_Ditri12bG0161100 [XVE76303.1]; DITRI_Ditri17bG0131000 [XVE85924.1]; DITRI_Ditri12bG0055100 (fragment) [XVE74895.1]; DITRI_Ditri12bG0054900 [XVE74893.1]; DITRI_Ditri02bG0192200 [XVE53283.1]; DITRI_Ditri14bG0148200 [XVE80539.1]; DITRI_Ditri16bG0140300 [XVE84078.1]; DITRI_Ditri07aG0091800 [XVE64317.1]; DITRI_Ditri09bG0097300 [XVE68777.1]
PL4 (8): DITRI_Ditri16bG0054600 [XVE83036.1]; DITRI_Ditri05aG0143700 [XVE60636.1]; DITRI_Ditri05aG0143500 [XVE60634.1]; DITRI_Ditri03aG0174600 [XVE55639.1]; DITRI_Ditri18aG0072000 [XVE86892.1]; DITRI_Ditri05aG0143800 [XVE60637.1]; DITRI_Ditri03aG0174700 [XVE55640.1]; DITRI_Ditri16bG0054700 [XVE83037.1]
PL4+PL4 (1): DITRI_Ditri05aG0143600 [XVE60635.1]
CE8 (65): DITRI_Ditri20bG0005300 [XVE89552.1]; DITRI_Ditri06bG0120400 [XVE62470.1]; DITRI_Ditri05aG0076000 [XVE59801.1]; DITRI_Ditri07aG0058600 (fragment) [XVE63905.1]; DITRI_Ditri10aG0077800 [XVE70505.1]; DITRI_Ditri20bG0010200 [XVE89616.1]; DITRI_Ditri13aG0075000 [XVE77581.1]; DITRI_Ditri13aG0060500 [XVE77412.1]; DITRI_Ditri15bG0125900 [XVE82176.1]; DITRI_Ditri14bG0028300 (fragment) [XVE79070.1]; DITRI_Ditri20bG0010000 [XVE89614.1]; DITRI_Ditri12bG0035600 [XVE74667.1]; DITRI_Ditri03aG0059700 [XVE54177.1]; DITRI_Ditri13aG0069200 [XVE77515.1]; DITRI_Ditri19aG0078100 [XVE88551.1]; DITRI_Ditri11bG0120700 [XVE73474.1]; DITRI_Ditri10aG0097000 [XVE70761.1]; DITRI_Ditri03aG0031100 [XVE53798.1]; DITRI_Ditri11bG0119700 [XVE73465.1]; DITRI_Ditri20bG0005200 [XVE89551.1]; DITRI_Ditri03aG0207200 [XVE56066.1]; DITRI_Ditri16bG0080000 [XVE83327.1]; DITRI_Ditri14bG0146500 [XVE80517.1]; DITRI_Ditri11bG0125400 [XVE73528.1]; DITRI_Ditri10aG0098800 [XVE70788.1]; DITRI_Ditri12bG0144400 [XVE76082.1]; DITRI_Ditri11bG0036300 [XVE72398.1]; DITRI_Ditri18aG0042900 [XVE86559.1]; DITRI_Ditri11bG0111200 [XVE73354.1]; DITRI_Ditri17bG0038600 [XVE84760.1]; DITRI_Ditri17bG0091400 [XVE85442.1]; DITRI_Ditri04bG0164900 [XVE58377.1]; DITRI_Ditri10aG0098900 [XVE70789.1]; DITRI_Ditri11bG0166300 [XVE74030.1]; DITRI_Ditri04bG0107100 [XVE57656.1]; DITRI_Ditri15bG0058400 [XVE81374.1]; DITRI_Ditri20bG0005100 [XVE89550.1]; DITRI_Ditri19aG0078200 [XVE88552.1]; DITRI_Ditri06bG0054500 (fragment) [XVE61615.1]; DITRI_Ditri07aG0051100 [XVE63821.1]; DITRI_Ditri02bG0116800 [XVE52368.1]; DITRI_Ditri17bG0079800 [XVE85288.1]; DITRI_Ditri04bG0012000 [XVE56463.1]; DITRI_Ditri04bG0003600 [XVE56365.1]; DITRI_Ditri18aG0113600 [XVE87390.1]; DITRI_Ditri13aG0021800 [XVE76949.1]; DITRI_Ditri18aG0013500 (fragment) [XVE86159.1]; DITRI_Ditri11bG0111100 [XVE73353.1]; DITRI_Ditri07aG0097400 [XVE64392.1]; DITRI_Ditri04bG0003500 [XVE56364.1]; DITRI_Ditri06bG0171600 [XVE63086.1]; DITRI_Ditri08aG0012000 [XVE65586.1]; DITRI_Ditri09bG0048300 [XVE68183.1]; DITRI_Ditri02bG0110400 [XVE52286.1]; DITRI_Ditri08aG0005200 [XVE65505.1]; DITRI_Ditri06bG0171800 [XVE63088.1]; DITRI_Ditri08aG0001500 [XVE65460.1]; DITRI_Ditri08aG0123300 [XVE66978.1]; DITRI_Ditri10aG0099000 [XVE70790.1]; DITRI_Ditri03aG0031000 [XVE53797.1]; DITRI_Ditri12bG0003600 (fragment) [XVE74271.1]; DITRI_Ditri02bG0068400 [XVE51777.1]; DITRI_Ditri10aG0098600 [XVE70786.1]; DITRI_Ditri19aG0019700 (fragment) [XVE87834.1]; DITRI_Ditri10aG0098700 [XVE70787.1]
CE11 (2): DITRI_Ditri12bG0033300 (fragment) [XVE74639.1]; DITRI_Ditri17bG0094600 [XVE85488.1]
CE13 (9): DITRI_Ditri11bG0128700 [XVE73561.1]; DITRI_Ditri20bG0000800 [XVE89486.1]; DITRI_Ditri04bG0176500 [XVE58529.1]; DITRI_Ditri06bG0074200 [XVE61875.1]; DITRI_Ditri04bG0076500 [XVE57249.1]; DITRI_Ditri13aG0058000 [XVE77382.1]; DITRI_Ditri04bG0076700 [XVE57251.1]; DITRI_Ditri12bG0166300 [XVE76363.1]; DITRI_Ditri11bG0128500 [XVE73560.1]
CEnc (1): DITRI_Ditri16bG0002400 [XVE82411.1]
AA1 (38): DITRI_Ditri14bG0060300 [XVE79456.1]; DITRI_Ditri08aG0123500 (fragment) [XVE66980.1]; DITRI_Ditri02bG0122000 [XVE52434.1]; DITRI_Ditri01bG0050000 (fragment) [XVE49039.1]; DITRI_Ditri12bG0176800 [XVE76483.1]; DITRI_Ditri05aG0041600 [XVE59376.1]; DITRI_Ditri05aG0159900 [XVE60850.1]; DITRI_Ditri06bG0082600 [XVE61989.1]; DITRI_Ditri05aG0024200 (fragment) [XVE59171.1]; DITRI_Ditri18aG0107900 [XVE87318.1]; DITRI_Ditri05aG0159100 [XVE60841.1]; DITRI_Ditri05aG0159400 [XVE60844.1]; DITRI_Ditri12bG0179700 [XVE76514.1]; DITRI_Ditri12bG0152300 [XVE76181.1]; DITRI_Ditri03aG0131600 [XVE55071.1]; DITRI_Ditri02bG0100900 [XVE52168.1]; DITRI_Ditri05aG0160000 [XVE60851.1]; DITRI_Ditri14bG0077900 [XVE79688.1]; DITRI_Ditri03aG0131800 (fragment) [XVE55073.1]; DITRI_Ditri05aG0159600 [XVE60846.1]; DITRI_Ditri09bG0145600 [XVE69353.1]; DITRI_Ditri05aG0034000 [XVE59288.1]; DITRI_Ditri05aG0161500 [XVE60869.1]; DITRI_Ditri11bG0138400 [XVE73681.1]; DITRI_Ditri05aG0159700 [XVE60848.1]; DITRI_Ditri06bG0061200 [XVE61704.1]; DITRI_Ditri14bG0076800 [XVE79671.1]; DITRI_Ditri05aG0159300 [XVE60843.1]; DITRI_Ditri06bG0076400 [XVE61914.1]; DITRI_Ditri12bG0168700 [XVE76389.1]; DITRI_Ditri14bG0067800 [XVE79553.1]; DITRI_Ditri06bG0085100 [XVE62016.1]; DITRI_Ditri05aG0020100 (fragment) [XVE59122.1]; DITRI_Ditri16bG0018700 [XVE82604.1]; DITRI_Ditri05aG0066300 [XVE59692.1]; DITRI_Ditri14bG0090800 [XVE79858.1]; DITRI_Ditri12bG0168400 [XVE76385.1]; DITRI_Ditri08aG0123400 (fragment) [XVE66979.1]
AA2 (8): DITRI_Ditri14bG0079100 [XVE79704.1]; DITRI_Ditri10aG0130500 [XVE71183.1]; DITRI_Ditri20bG0056900 [XVE90173.1]; DITRI_Ditri03aG0148500 [XVE55308.1]; DITRI_Ditri09bG0116600 [XVE69026.1]; DITRI_Ditri05aG0118200 [XVE60305.1]; DITRI_Ditri01bG0036000 [XVE48864.1]; DITRI_Ditri06bG0065600 [XVE61758.1]
AA3 (13): DITRI_Ditri02bG0187000 [XVE53224.1]; DITRI_Ditri19aG0090000 [XVE88701.1]; DITRI_Ditri20bG0144000 (fragment) [XVE91317.1]; DITRI_Ditri07aG0078700 (fragment) [XVE64149.1]; DITRI_Ditri20bG0090700 (fragment) [XVE90598.1]; DITRI_Ditri20bG0090800 [XVE90599.1]; DITRI_Ditri20bG0090900 (fragment) [XVE90600.1]; DITRI_Ditri20bG0090600 [XVE90597.1]; DITRI_Ditri07aG0140200 [XVE64913.1]; DITRI_Ditri02bG0079800 [XVE51931.1]; DITRI_Ditri04bG0120000 [XVE57811.1]; DITRI_Ditri20bG0090500 [XVE90596.1]; DITRI_Ditri07aG0078500 [XVE64147.1]
AA5 (11): DITRI_Ditri02bG0193000 [XVE53299.1]; DITRI_Ditri03aG0212900 [XVE56129.1]; DITRI_Ditri07aG0113700 [XVE64599.1]; DITRI_Ditri10aG0074400 [XVE70464.1]; DITRI_Ditri10aG0019000 [XVE69785.1]; DITRI_Ditri03aG0064000 [XVE54234.1]; DITRI_Ditri03aG0093000 [XVE54580.1]; DITRI_Ditri10aG0032300 [XVE69947.1]; DITRI_Ditri06bG0154600 [XVE62870.1]; DITRI_Ditri10aG0032400 [XVE69948.1]; DITRI_Ditri12bG0173800 [XVE76451.1]
AA6 (8): DITRI_Ditri08aG0097700 [XVE66679.1]; DITRI_Ditri19aG0023900 [XVE87878.1]; DITRI_Ditri18aG0102900 [XVE87265.1]; DITRI_Ditri02bG0022000 [XVE51216.1]; DITRI_Ditri14bG0125600 [XVE80259.1]; DITRI_Ditri01bG0163500 [XVE50455.1]; DITRI_Ditri14bG0057800 (fragment) [XVE79428.1]; DITRI_Ditri05aG0043100 [XVE59392.1]
AAnc (21): DITRI_Ditri14bG0079900 [XVE79722.1]; DITRI_Ditri18aG0096600 [XVE87193.1]; DITRI_Ditri11bG0074800 [XVE72895.1]; DITRI_Ditri10aG0064800 [XVE70341.1]; DITRI_Ditri09bG0095900 (fragment) [XVE68765.1]; DITRI_Ditri01bG0030900 [XVE48788.1]; DITRI_Ditri07aG0058300 [XVE63902.1]; DITRI_Ditri03aG0222500 [XVE56241.1]; DITRI_Ditri18aG0057500 [XVE86735.1]; DITRI_Ditri14bG0080000 [XVE79723.1]; DITRI_Ditri16bG0068000 [XVE83196.1]; DITRI_Ditri10aG0007200 (fragment) [XVE69649.1]; DITRI_Ditri05aG0020200 (fragment) [XVE59123.1]; DITRI_Ditri16bG0029900 [XVE82735.1]; DITRI_Ditri02bG0201100 [XVE53398.1]; DITRI_Ditri19aG0013800 [XVE87762.1]; DITRI_Ditri05aG0020000 [XVE59121.1]; DITRI_Ditri14bG0003200 [XVE78746.1]; DITRI_Ditri15bG0101800 [XVE81884.1]; DITRI_Ditri18aG0057300 [XVE86732.1]; DITRI_Ditri18aG0096500 [XVE87192.1]
CBM18 (2): DITRI_Ditri20bG0031100 [XVE89884.1]; DITRI_Ditri20bG0032400 [XVE89897.1]
CBM18+GH19 (17): DITRI_Ditri08aG0145800 [XVE67257.1]; DITRI_Ditri15bG0023200 [XVE80953.1]; DITRI_Ditri16bG0002100 [XVE82408.1]; DITRI_Ditri18aG0123900 [XVE87513.1]; DITRI_Ditri01bG0028000 [XVE48758.1]; DITRI_Ditri15bG0024700 [XVE80971.1]; DITRI_Ditri15bG0022800 [XVE80949.1]; DITRI_Ditri15bG0023100 [XVE80952.1]; DITRI_Ditri15bG0024400 [XVE80968.1]; DITRI_Ditri15bG0023400 [XVE80955.1]; DITRI_Ditri15bG0022700 [XVE80948.1]; DITRI_Ditri08aG0146400 [XVE67263.1]; DITRI_Ditri15bG0024500 [XVE80969.1]; DITRI_Ditri15bG0022900 (fragment) [XVE80950.1]; DITRI_Ditri15bG0024800 [XVE80972.1]; DITRI_Ditri08aG0146500 (fragment) [XVE67264.1]; DITRI_Ditri15bG0024300 [XVE80967.1]
CBM20 (2): DITRI_Ditri15bG0043000 [XVE81191.1]; DITRI_Ditri12bG0181100 [XVE76529.1]
CBM20+CBM20 (1): DITRI_Ditri06bG0001300 (fragment) [XVE60942.1]
CBM20+CBM20+GH77 (1): DITRI_Ditri20bG0102400 [XVE90753.1]
CBM22+GH10 (2): DITRI_Ditri03aG0178400 (fragment) [XVE55687.1]; DITRI_Ditri01bG0037000 (fragment) [XVE48875.1]
CBM43 (19): DITRI_Ditri16bG0044100 [XVE82922.1]; DITRI_Ditri16bG0101600 [XVE83617.1]; DITRI_Ditri11bG0036700 [XVE72404.1]; DITRI_Ditri08aG0168100 [XVE67528.1]; DITRI_Ditri18aG0019500 [XVE86238.1]; DITRI_Ditri17bG0115800 [XVE85746.1]; DITRI_Ditri02bG0168800 [XVE52988.1]; DITRI_Ditri15bG0056300 [XVE81346.1]; DITRI_Ditri19aG0005100 [XVE87653.1]; DITRI_Ditri15bG0059100 [XVE81384.1]; DITRI_Ditri11bG0046300 [XVE72525.1]; DITRI_Ditri20bG0001700 [XVE89501.1]; DITRI_Ditri18aG0081700 (fragment) [XVE87014.1]; DITRI_Ditri02bG0050900 [XVE51551.1]; DITRI_Ditri12bG0009000 [XVE74337.1]; DITRI_Ditri04bG0041500 [XVE56820.1]; DITRI_Ditri07aG0006700 [XVE63272.1]; DITRI_Ditri16bG0094000 [XVE83519.1]; DITRI_Ditri17bG0039200 [XVE84770.1]
CBM43+CBM43 (1): DITRI_Ditri02bG0052500 [XVE51574.1]
CBM43+CBM43+CBM43 (1): DITRI_Ditri19aG0062500 [XVE88348.1]
CBM45+CBM45 (4): DITRI_Ditri05aG0143300 [XVE60632.1]; DITRI_Ditri17bG0066500 [XVE85121.1]; DITRI_Ditri12bG0062300 [XVE74996.1]; DITRI_Ditri05aG0143200 [XVE60631.1]
CBM45+CBM45+GH13 (2): DITRI_Ditri17bG0131100 [XVE85925.1]; DITRI_Ditri02bG0192300 [XVE53284.1]
CBM48 (13): DITRI_Ditri16bG0131200 [XVE83965.1]; DITRI_Ditri13aG0134100 [XVE78308.1]; DITRI_Ditri06bG0166000 [XVE63020.1]; DITRI_Ditri09bG0093100 [XVE68733.1]; DITRI_Ditri06bG0058000 [XVE61662.1]; DITRI_Ditri15bG0121400 [XVE82115.1]; DITRI_Ditri12bG0097500 [XVE75484.1]; DITRI_Ditri05aG0019100 [XVE59111.1]; DITRI_Ditri08aG0016300 [XVE65638.1]; DITRI_Ditri14bG0081000 [XVE79738.1]; DITRI_Ditri11bG0021400 [XVE72213.1]; DITRI_Ditri19aG0003200 [XVE87630.1]; DITRI_Ditri12bG0074800 [XVE75178.1]
CBM48+GH13 (6): DITRI_Ditri10aG0004200 [XVE69611.1]; DITRI_Ditri12bG0094800 [XVE75450.1]; DITRI_Ditri05aG0136700 [XVE60536.1]; DITRI_Ditri10aG0189800 [XVE71918.1]; DITRI_Ditri12bG0138500 [XVE76012.1]; DITRI_Ditri11bG0096800 [XVE73182.1]
CBM50 (13): DITRI_Ditri20bG0069800 [XVE90341.1]; DITRI_Ditri16bG0097000 [XVE83559.1]; DITRI_Ditri03aG0130700 [XVE55056.1]; DITRI_Ditri06bG0113900 [XVE62380.1]; DITRI_Ditri18aG0101200 [XVE87248.1]; DITRI_Ditri02bG0087000 [XVE52022.1]; DITRI_Ditri14bG0024700 (fragment) [XVE79025.1]; DITRI_Ditri19aG0098500 [XVE88809.1]; DITRI_Ditri14bG0120400 [XVE80198.1]; DITRI_Ditri15bG0031000 [XVE81039.1]; DITRI_Ditri10aG0089100 [XVE70667.1]; DITRI_Ditri18aG0101100 (fragment) [XVE87247.1]; DITRI_Ditri15bG0030900 [XVE81038.1]
CBM50+CBM50 (3): DITRI_Ditri14bG0024900 [XVE79027.1]; DITRI_Ditri03aG0151700 [XVE55348.1]; DITRI_Ditri01bG0026800 [XVE48746.1]
CBM53+CBM53+CBM53+GT5 (2): DITRI_Ditri19aG0015400 [XVE87778.1]; DITRI_Ditri02bG0012700 [XVE51110.1]
CBM92+GH5 (2): DITRI_Ditri05aG0129800 [XVE60454.1]; DITRI_Ditri18aG0066600 [XVE86832.1]
CBM95+GT92 (3): DITRI_Ditri06bG0017700 [XVE61163.1]; DITRI_Ditri01bG0000800 [XVE48420.1]; DITRI_Ditri12bG0109100 [XVE75637.1]
CBMnc (35): DITRI_Ditri16bG0039500 [XVE82858.1]; DITRI_Ditri12bG0081600 [XVE75268.1]; DITRI_Ditri20bG0028700 [XVE89862.1]; DITRI_Ditri14bG0121200 [XVE80207.1]; DITRI_Ditri18aG0073000 [XVE86902.1]; DITRI_Ditri02bG0064400 [XVE51733.1]; DITRI_Ditri07aG0011900 [XVE63334.1]; DITRI_Ditri18aG0071600 [XVE86888.1]; DITRI_Ditri07aG0013800 [XVE63356.1]; DITRI_Ditri02bG0064600 [XVE51736.1]; DITRI_Ditri19aG0056400 [XVE88273.1]; DITRI_Ditri07aG0010700 [XVE63322.1]; DITRI_Ditri02bG0064300 [XVE51729.1]; DITRI_Ditri02bG0174700 [XVE53067.1]; DITRI_Ditri19aG0056500 [XVE88275.1]; DITRI_Ditri01bG0156800 [XVE50366.1]; DITRI_Ditri20bG0033100 [XVE89905.1]; DITRI_Ditri02bG0064500 [XVE51734.1]; DITRI_Ditri19aG0056300 [XVE88271.1]; DITRI_Ditri09bG0117100 [XVE69033.1]; DITRI_Ditri08aG0126000 [XVE67011.1]; DITRI_Ditri07aG0087300 [XVE64270.1]; DITRI_Ditri07aG0000800 [XVE63203.1]; DITRI_Ditri07aG0010200 (fragment) [XVE63316.1]; DITRI_Ditri16bG0055000 [XVE83041.1]; DITRI_Ditri02bG0197500 [XVE53352.1]; DITRI_Ditri07aG0010900 [XVE63324.1]; DITRI_Ditri02bG0048400 [XVE51517.1]; DITRI_Ditri07aG0011700 (fragment) [XVE63332.1]; DITRI_Ditri02bG0156500 [XVE52839.1]; DITRI_Ditri15bG0135000 [XVE82271.1]; DITRI_Ditri19aG0075200 (fragment) [XVE88513.1]; DITRI_Ditri03aG0107300 [XVE54756.1]; DITRI_Ditri11bG0050000 [XVE72585.1]; DITRI_Ditri15bG0012600 [XVE80838.1]
CBMnc+CBMnc (4): DITRI_Ditri13aG0154100 [XVE78546.1]; DITRI_Ditri05aG0025000 [XVE59179.1]; DITRI_Ditri02bG0035200 [XVE51375.1]; DITRI_Ditri19aG0197800 [XVE89391.1]
CBMnc+CBMnc+CBMnc+GH10 (2): DITRI_Ditri10aG0058100 [XVE70260.1]; DITRI_Ditri03aG0178600 [XVE55689.1]
CBMnc+GH10 (2): DITRI_Ditri01bG0074400 [XVE49333.1]; DITRI_Ditri01bG0074600 (fragment) [XVE49335.1]